Organism: Candidatus Nitrospira inopinata. Proteins placed by automatic annotation (unreviewed entries).

Sub-pathway: protoheme from protoporphyrin-IX
Step 1 of 1: protoporphyrin ferrochelatase (EC 4.98.1.1); coproporphyrin ferrochelatase (EC 4.99.1.9). Genes: hemH (NITINOP_2218, A0A0S4KXE1)
  heme b + 2 H(+) = protoporphyrin IX + Fe(2+) [RHEA:22584]
  Fe-coproporphyrin III + 2 H(+) = coproporphyrin III + Fe(2+) [RHEA:49572]

Not placed at a step:
Member: coproporphyrinogen III oxidase (coproporphyrin-forming) (EC 1.3.3.15). Genes: hemY (NITINOP_2219, A0A0S4KS72)
  coproporphyrinogen III + 3 O2 = coproporphyrin III + 3 H2O2 [RHEA:43436]

Pathway: protoheme biosynthesis (porphyrin-containing compound metabolism) in Candidatus Nitrospira inopinata.
